One subsystem of Lactobacillus_kitasatonis_MAG_01_testmultiplegenomes (TheMEMOLab/SalmonMicrobialGenomeAtlas_SMGA), a genome-scale metabolic model of Lactobacillus kitasatonis: 35 reactions and 18 genes.
The model file names no subsystems; reactions are grouped by the subsystem or pathway that their identifiers have in BiGG, VMH, KEGG or MetaCyc, so a group may be only a fragment of its pathway.

- ATP + Bicarbonate + Acetyl-CoA → H+ + ADP + Phosphate + Malonyl CoA in the cytosol. Acetyl CoA carbon dioxide ligase ADP forming (EC 6.4.1.2), encoded by (Lactobacillus_kitasatonis_MAG_01__testmultiplegenomes.RAST.CDS.444 or Lactobacillus_kitasatonis_MAG_01__testmultiplegenomes.RAST.CDS.980) or (Lactobacillus_kitasatonis_MAG_01__testmultiplegenomes.RAST.CDS.445 or Lactobacillus_kitasatonis_MAG_01__testmultiplegenomes.RAST.CDS.981).
- H+ + Malonyl CoA + ACP ⇌ CoA + Malonyl-[acyl-carrier protein] in the cytosol. Malonyl CoA acyl carrier protein S malonyltransferase (EC 2.3.1.39, 2.3.1.85, 2.3.1.86), encoded by (Lactobacillus_kitasatonis_MAG_01__testmultiplegenomes.RAST.CDS.989 or Lactobacillus_kitasatonis_MAG_01__testmultiplegenomes.RAST.CDS.1212) or Lactobacillus_kitasatonis_MAG_01__testmultiplegenomes.RAST.CDS.988.
- Octanoyl-ACP (n-C8:0ACP) + Malonyl-[acyl-carrier protein] → CO2 + 3 Oxodecanoyl acyl carrier protein + ACP in the cytosol. Octanoyl acyl carrier protein malonyl acyl carrier protein C acyltransferase decarboxylating (EC 2.3.1.179, 2.3.1.180, 2.3.1.41), encoded by Lactobacillus_kitasatonis_MAG_01__testmultiplegenomes.RAST.CDS.985 or Lactobacillus_kitasatonis_MAG_01__testmultiplegenomes.RAST.CDS.986.
- NADP+ + 3R 3 Hydroxydecanoyl acyl carrier protein ⇌ H+ + NADPH + 3 Oxodecanoyl acyl carrier protein in the cytosol. 3R 3 Hydroxydecanoyl acyl carrier protein NADP plus oxidoreductase (EC 1.1.1.100, 2.3.1.85, 2.3.1.86), encoded by Lactobacillus_kitasatonis_MAG_01__testmultiplegenomes.RAST.CDS.987.
- Acetyl-CoA + ACP ⇌ CoA + Acetyl-ACP in the cytosol. acetyl CoA acyl carrier protein S acetyltransferase (EC 2.3.1.179, 2.3.1.180, 2.3.1.38), encoded by Lactobacillus_kitasatonis_MAG_01__testmultiplegenomes.RAST.CDS.1212 or Lactobacillus_kitasatonis_MAG_01__testmultiplegenomes.RAST.CDS.989.
- Malonyl-[acyl-carrier protein] + Acetyl-ACP → CO2 + Acetoacetyl-ACP + ACP in the cytosol. Acyl acyl carrier protein malonyl acyl carrier protein C acyltransferase decarboxylating (EC 2.3.1.179, 2.3.1.180, 2.3.1.41), encoded by Lactobacillus_kitasatonis_MAG_01__testmultiplegenomes.RAST.CDS.985 or Lactobacillus_kitasatonis_MAG_01__testmultiplegenomes.RAST.CDS.986.
- H+ + CoA + Palmitoyl-ACP (n-C16:0ACP) ⇌ ACP + Palmitoyl-CoA (n-C16:0CoA) in the cytosol. Acyl carrier protein acetyltransferase, encoded by Lactobacillus_kitasatonis_MAG_01__testmultiplegenomes.RAST.CDS.988.
- NADP+ + 3R 3 Hydroxybutanoyl acyl carrier protein ⇌ NADPH + Acetoacetyl-ACP in the cytosol. 3R 3 Hydroxybutanoyl acyl carrier protein NADP plus oxidoreductase (EC 1.1.1.100, 2.3.1.85, 2.3.1.86), encoded by Lactobacillus_kitasatonis_MAG_01__testmultiplegenomes.RAST.CDS.987.
- Myristoyl-ACP (n-C14:0ACP) + Malonyl-[acyl-carrier protein] → CO2 + 3 Oxohexadecanoyl acp + ACP in the cytosol. Tetradecanoyl acyl carrier protein malonyl acyl carrier protein C acyltransferase decarboxylating (EC 2.3.1.179, 2.3.1.180, 2.3.1.41), encoded by Lactobacillus_kitasatonis_MAG_01__testmultiplegenomes.RAST.CDS.985 or Lactobacillus_kitasatonis_MAG_01__testmultiplegenomes.RAST.CDS.986.
- NADP+ + 3R 3 Hydroxypalmitoyl acyl carrier protein ⇌ NADPH + 3 Oxohexadecanoyl acp in the cytosol. 3R 3 Hydroxypalmitoyl acyl carrier protein NADP plus oxidoreductase (EC 1.1.1.100, 2.3.1.85, 2.3.1.86), encoded by Lactobacillus_kitasatonis_MAG_01__testmultiplegenomes.RAST.CDS.987.
- Dodecanoyl-ACP (n-C12:0ACP) + Malonyl-[acyl-carrier protein] → CO2 + 3 Oxotetradecanoyl acyl carrier protein + ACP in the cytosol. dodecanoyl acyl carrier protein malonyl acyl carrier protein C acyltransferase decarboxylating (EC 2.3.1.179, 2.3.1.180, 2.3.1.41), encoded by Lactobacillus_kitasatonis_MAG_01__testmultiplegenomes.RAST.CDS.985 or Lactobacillus_kitasatonis_MAG_01__testmultiplegenomes.RAST.CDS.986.
- NADP+ + (R)-3-Hydroxytetradecanoyl-[acyl-carrier protein] ⇌ NADPH + 3 Oxotetradecanoyl acyl carrier protein in the cytosol. 3R 3 Hydroxytetradecanoyl acyl carrier protein NADP plus oxidoreductase (EC 1.1.1.100, 2.3.1.85, 2.3.1.86), encoded by Lactobacillus_kitasatonis_MAG_01__testmultiplegenomes.RAST.CDS.987.
- Butyryl-ACP (n-C4:0ACP) + Malonyl-[acyl-carrier protein] → CO2 + 3 Oxohexanoyl acyl carrier protein + ACP in the cytosol. butyryl acyl carrier protein malonyl acyl carrier protein C acyltransferase decarboxylating (EC 2.3.1.179, 2.3.1.180, 2.3.1.41), encoded by Lactobacillus_kitasatonis_MAG_01__testmultiplegenomes.RAST.CDS.985 or Lactobacillus_kitasatonis_MAG_01__testmultiplegenomes.RAST.CDS.986.
- NADP+ + 3 Hydroxyhexanoyl acp ⇌ NADPH + 3 Oxohexanoyl acyl carrier protein in the cytosol. 3R 3 Hydroxyhexanoyl acyl carrier protein NADP plus oxidoreductase (EC 1.1.1.100, 2.3.1.85, 2.3.1.86), encoded by Lactobacillus_kitasatonis_MAG_01__testmultiplegenomes.RAST.CDS.987.
- Decanoyl-ACP (n-C10:0ACP) + Malonyl-[acyl-carrier protein] → CO2 + 3 Oxododecanoyl acyl carrier protein + ACP in the cytosol. Decanoyl acyl carrier protein malonyl acyl carrier protein C acyltransferase decarboxylating (EC 2.3.1.179, 2.3.1.180, 2.3.1.41), encoded by Lactobacillus_kitasatonis_MAG_01__testmultiplegenomes.RAST.CDS.985 or Lactobacillus_kitasatonis_MAG_01__testmultiplegenomes.RAST.CDS.986.
- NADP+ + 3 Hydroxydodecanoyl acyl carrier protein ⇌ NADPH + 3 Oxododecanoyl acyl carrier protein in the cytosol. 3R 3 Hydroxydodecanoyl acyl carrier protein NADP plus oxidoreductase (EC 1.1.1.100, 2.3.1.85, 2.3.1.86), encoded by Lactobacillus_kitasatonis_MAG_01__testmultiplegenomes.RAST.CDS.987.
- H+ + Hexanoyl-ACP (n-C6:0ACP) + Malonyl-[acyl-carrier protein] → CO2 + 3 Oxooctanoyl acyl carrier protein + ACP in the cytosol. hexanoyl acyl carrier protein malonyl acyl carrier protein C acyltransferase decarboxylating (EC 2.3.1.179, 2.3.1.180, 2.3.1.41), encoded by Lactobacillus_kitasatonis_MAG_01__testmultiplegenomes.RAST.CDS.985 or Lactobacillus_kitasatonis_MAG_01__testmultiplegenomes.RAST.CDS.986.
- NADP+ + 3 Hydroxyoctanoyl acyl carrier protein ⇌ H+ + NADPH + 3 Oxooctanoyl acyl carrier protein in the cytosol. 3R 3 Hydroxyoctanoyl acyl carrier protein NADP plus oxidoreductase (EC 1.1.1.100, 2.3.1.85, 2.3.1.86), encoded by Lactobacillus_kitasatonis_MAG_01__testmultiplegenomes.RAST.CDS.987.
- Acetyl-CoA + Malonyl-[acyl-carrier protein] → CoA + CO2 + Acetoacetyl-ACP in the cytosol. FabH (EC 2.3.1.180), encoded by Lactobacillus_kitasatonis_MAG_01__testmultiplegenomes.RAST.CDS.990 or Lactobacillus_kitasatonis_MAG_01__testmultiplegenomes.RAST.CDS.991.
- 2 H+ + NADH + Trans-Tetradec-2-enoyl-[acyl-carrier protein] → NAD+ + Myristoyl-ACP (n-C14:0ACP) in the cytosol. Tetradecanoyl acyl carrier protein malonyl CoA C acyltransferasedecarboxylating oxoacyl and enoyl reducing (EC 1.3.1.9, 2.3.1.86), encoded by (Lactobacillus_kitasatonis_MAG_01__testmultiplegenomes.RAST.CDS.978 or Lactobacillus_kitasatonis_MAG_01__testmultiplegenomes.RAST.CDS.979 or Lactobacillus_kitasatonis_MAG_01__testmultiplegenomes.RAST.CDS.443) or Lactobacillus_kitasatonis_MAG_01__testmultiplegenomes.RAST.CDS.128.
- 2 H+ + NADH + Trans Dec 2 enoyl acyl carrier protein → NAD+ + Decanoyl-ACP (n-C10:0ACP) in the cytosol. Decanoyl acyl carrier protein malonyl CoA C acyltransferasedecarboxylating oxoacyl and enoyl reducing (EC 1.3.1.9, 2.3.1.86), encoded by (Lactobacillus_kitasatonis_MAG_01__testmultiplegenomes.RAST.CDS.979 or Lactobacillus_kitasatonis_MAG_01__testmultiplegenomes.RAST.CDS.978 or Lactobacillus_kitasatonis_MAG_01__testmultiplegenomes.RAST.CDS.443) or Lactobacillus_kitasatonis_MAG_01__testmultiplegenomes.RAST.CDS.128.
- H2O + Decanoyl-ACP (n-C10:0ACP) → H+ + ACP + Decanoate (n-C10:0) in the cytosol. R08158 (EC 3.1.2.-, 3.1.2.14), encoded by Lactobacillus_kitasatonis_MAG_01__testmultiplegenomes.RAST.CDS.763.
- 3R 3 Hydroxybutanoyl acyl carrier protein ⇌ H2O + But-2-enoyl-[acyl-carrier protein] in the cytosol. 3R 3 Hydroxybutanoyl acyl carrier protein hydro lyase (EC 4.2.1.58), encoded by Lactobacillus_kitasatonis_MAG_01__testmultiplegenomes.RAST.CDS.983.
- 2 H+ + NADH + But-2-enoyl-[acyl-carrier protein] → NAD+ + Butyryl-ACP (n-C4:0ACP) in the cytosol. Butyryl acyl carrier protein malonyl CoA C acyltransferasedecarboxylating oxoacyl and enoyl reducing (EC 1.3.1.9, 2.3.1.86), encoded by (Lactobacillus_kitasatonis_MAG_01__testmultiplegenomes.RAST.CDS.443 or Lactobacillus_kitasatonis_MAG_01__testmultiplegenomes.RAST.CDS.979 or Lactobacillus_kitasatonis_MAG_01__testmultiplegenomes.RAST.CDS.978) or Lactobacillus_kitasatonis_MAG_01__testmultiplegenomes.RAST.CDS.128.
- 3 Hydroxyhexanoyl acp ⇌ H2O + Trans Hex 2 enoyl acp in the cytosol. 3R 3 Hydroxybutanoyl acyl carrier protein hydro lyase (EC 2.3.1.85, 2.3.1.86, 4.2.1.58), encoded by Lactobacillus_kitasatonis_MAG_01__testmultiplegenomes.RAST.CDS.983.
- H+ + NADH + Trans Hex 2 enoyl acp → NAD+ + Hexanoyl-ACP (n-C6:0ACP) in the cytosol. Hexanoyl acyl carrier protein malonyl CoA C acyltransferasedecarboxylating oxoacyl and enoyl reducing (EC 1.3.1.9, 2.3.1.86), encoded by (Lactobacillus_kitasatonis_MAG_01__testmultiplegenomes.RAST.CDS.978 or Lactobacillus_kitasatonis_MAG_01__testmultiplegenomes.RAST.CDS.979 or Lactobacillus_kitasatonis_MAG_01__testmultiplegenomes.RAST.CDS.443) or Lactobacillus_kitasatonis_MAG_01__testmultiplegenomes.RAST.CDS.128.
- 3 Hydroxydodecanoyl acyl carrier protein ⇌ H2O + Trans Dodec 2 enoyl acyl carrier protein in the cytosol. 3R 3 Hydroxybutanoyl acyl carrier protein hydro lyase (EC 2.3.1.85, 2.3.1.86, 4.2.1.58), encoded by Lactobacillus_kitasatonis_MAG_01__testmultiplegenomes.RAST.CDS.983.
- 2 H+ + NADH + Trans Dodec 2 enoyl acyl carrier protein → NAD+ + Dodecanoyl-ACP (n-C12:0ACP) in the cytosol. Dodecanoyl acyl carrier protein malonyl CoA C acyltransferasedecarboxylating oxoacyl and enoyl reducing (EC 1.3.1.9, 2.3.1.86), encoded by (Lactobacillus_kitasatonis_MAG_01__testmultiplegenomes.RAST.CDS.979 or Lactobacillus_kitasatonis_MAG_01__testmultiplegenomes.RAST.CDS.978 or Lactobacillus_kitasatonis_MAG_01__testmultiplegenomes.RAST.CDS.443) or Lactobacillus_kitasatonis_MAG_01__testmultiplegenomes.RAST.CDS.128.
- H2O + Dodecanoyl-ACP (n-C12:0ACP) → H+ + ACP + Dodecanoate (n-C12:0) in the cytosol. Dodecanoyl acyl carrier protein hydrolase (EC 3.1.2.14, 3.1.2.21), encoded by Lactobacillus_kitasatonis_MAG_01__testmultiplegenomes.RAST.CDS.763.
- 3R 3 Hydroxypalmitoyl acyl carrier protein ⇌ H2O + Trans-Hexadec-2-enoyl-[acyl-carrier protein] in the cytosol. 3R 3 Hydroxypalmitoyl acyl carrier protein hydro lyase (EC 2.3.1.85, 2.3.1.86, 4.2.1.61), encoded by Lactobacillus_kitasatonis_MAG_01__testmultiplegenomes.RAST.CDS.983.
- H+ + NADH + Trans-Hexadec-2-enoyl-[acyl-carrier protein] → NAD+ + Palmitoyl-ACP (n-C16:0ACP) in the cytosol. Hexadecanoyl acyl carrier protein malonyl CoA C acyltransferasedecarboxylating oxoacyl and enoyl reducing (EC 1.3.1.9, 2.3.1.86), encoded by (Lactobacillus_kitasatonis_MAG_01__testmultiplegenomes.RAST.CDS.978 or Lactobacillus_kitasatonis_MAG_01__testmultiplegenomes.RAST.CDS.979 or Lactobacillus_kitasatonis_MAG_01__testmultiplegenomes.RAST.CDS.443) or Lactobacillus_kitasatonis_MAG_01__testmultiplegenomes.RAST.CDS.128.
- H2O + Palmitoyl-ACP (n-C16:0ACP) → ACP + Hexadecanoate (n-C16:0) in the cytosol. Oleoyl acyl carrier protein hydrolase (EC 2.3.1.85, 3.1.2.14), encoded by Lactobacillus_kitasatonis_MAG_01__testmultiplegenomes.RAST.CDS.763.
- 3 Hydroxyoctanoyl acyl carrier protein ⇌ H2O + Trans Oct 2 enoyl acp in the cytosol. 3R 3 Hydroxybutanoyl acyl carrier protein hydro lyase (EC 2.3.1.85, 2.3.1.86, 4.2.1.58), encoded by Lactobacillus_kitasatonis_MAG_01__testmultiplegenomes.RAST.CDS.983.
- H+ + NADH + Trans Oct 2 enoyl acp → NAD+ + Octanoyl-ACP (n-C8:0ACP) in the cytosol. Octanoyl acyl carrier protein malonyl CoA C acyltransferasedecarboxylating oxoacyl and enoyl reducing (EC 1.3.1.9, 2.3.1.86), encoded by (Lactobacillus_kitasatonis_MAG_01__testmultiplegenomes.RAST.CDS.443 or Lactobacillus_kitasatonis_MAG_01__testmultiplegenomes.RAST.CDS.979 or Lactobacillus_kitasatonis_MAG_01__testmultiplegenomes.RAST.CDS.978) or Lactobacillus_kitasatonis_MAG_01__testmultiplegenomes.RAST.CDS.128.
- H2O + Octanoyl-ACP (n-C8:0ACP) → H+ + ACP + Octanoate (n-C8:0) in the cytosol. R08157 (EC 3.1.2.-, 3.1.2.14), encoded by Lactobacillus_kitasatonis_MAG_01__testmultiplegenomes.RAST.CDS.763.

Genes: Lactobacillus_kitasatonis_MAG_01__testmultiplegenomes.RAST.CDS.444, Lactobacillus_kitasatonis_MAG_01__testmultiplegenomes.RAST.CDS.980, Lactobacillus_kitasatonis_MAG_01__testmultiplegenomes.RAST.CDS.445, Lactobacillus_kitasatonis_MAG_01__testmultiplegenomes.RAST.CDS.981, Lactobacillus_kitasatonis_MAG_01__testmultiplegenomes.RAST.CDS.443, Lactobacillus_kitasatonis_MAG_01__testmultiplegenomes.RAST.CDS.979, Lactobacillus_kitasatonis_MAG_01__testmultiplegenomes.RAST.CDS.978, Lactobacillus_kitasatonis_MAG_01__testmultiplegenomes.RAST.CDS.128, Lactobacillus_kitasatonis_MAG_01__testmultiplegenomes.RAST.CDS.983, Lactobacillus_kitasatonis_MAG_01__testmultiplegenomes.RAST.CDS.987, Lactobacillus_kitasatonis_MAG_01__testmultiplegenomes.RAST.CDS.985, Lactobacillus_kitasatonis_MAG_01__testmultiplegenomes.RAST.CDS.986, Lactobacillus_kitasatonis_MAG_01__testmultiplegenomes.RAST.CDS.1212, Lactobacillus_kitasatonis_MAG_01__testmultiplegenomes.RAST.CDS.989, Lactobacillus_kitasatonis_MAG_01__testmultiplegenomes.RAST.CDS.988, Lactobacillus_kitasatonis_MAG_01__testmultiplegenomes.RAST.CDS.763, Lactobacillus_kitasatonis_MAG_01__testmultiplegenomes.RAST.CDS.990, Lactobacillus_kitasatonis_MAG_01__testmultiplegenomes.RAST.CDS.991

Subsystem: Fatty acid biosynthesis